Protein lipoylation via endogenous pathway in Mixta theicola

Class: Protein modification. Proteins placed by automatic annotation (unreviewed entries).

Sub-pathway: protein N(6)-(lipoyl)lysine from octanoyl-[acyl-carrier-protein]
Step 1 of 2: lipoyl(octanoyl) transferase (EC 2.3.1.181). Genes: lipB (COO59_05215, A0A2K1QBY2)
  octanoyl-[ACP] + L-lysyl-[protein] = N(6)-octanoyl-L-lysyl-[protein] + holo-[ACP] + H(+) [RHEA:17665]
Step 2 of 2: lipoyl synthase (EC 2.8.1.8). Genes: lipA (COO59_05220, A0A2K1QBX2)
  [[Fe-S] cluster scaffold protein carrying a second [4Fe-4S](2+) cluster] + N(6)-octanoyl-L-lysyl-[protein] + 2 oxidized [2Fe-2S]-[ferredoxin] + 2 S-adenosyl-L-methionine + 4 H(+) = [[Fe-S] cluster scaffold protein] + N(6)-[(R)-dihydrolipoyl]-L-lysyl-[protein] + 4 Fe(3+) + 2 hydrogen sulfide + 2 5'-deoxyadenosine + 2 L-methionine + 2 reduced [2Fe-2S]-[ferredoxin] [RHEA:16585]
